Organism: Pandoraea sputorum. Proteins placed by automatic annotation (unreviewed entries).

Other members. Genes: mtnN (SAMEA4530655_00924, A0A239SA71)

Pathway: L-methionine biosynthesis via salvage pathway (amino-acid biosynthesis) in Pandoraea sputorum.
